Organism: Rattus norvegicus (translated from human by orthology)

Regulation collected from pathway and interaction resources:
Foxp3 regulates transcription of [this gene product] [HTRIdb; PMID 20554955]

Target: Prdm12
Identifier: D3ZEJ0